# EGFR tyrosine kinase inhibitor resistance - Suncus etruscus (white-toothed pygmy shrew)
KEGG pathway setr01521
Organism: Suncus etruscus (white-toothed pygmy shrew) (Eukaryotes > Animals > Mammals > Eulipotyphla)
Genes are placed on KEGG's reference pathway by orthology. The organism may not use every step.
Class: Human Diseases > Drug resistance: antineoplastic

Interactions and regulation (reference wiring, genes placed by orthology):
  EGF activates EGFR, the complex of ERBB2 + EGFR and the complex of EGFR + ERBB3.
  The complex of ERBB2 + EGFR activates JAK1/JAK2, SRC, GAB1, PLCG1/PLCG2 and SHC1 group (SHC1, SHC2, SHC3, SHC4).
  SRC activates STAT3 by phosphorylation.
  JAK1/JAK2 activates STAT3 by phosphorylation.
  STAT3 binds STAT3.
  GAB1 activates PIK3CD group (PIK3CD, PIK3CB, PIK3CA, PIK3R1, PIK3R3, PIK3R2).
  PIK3CD group activates Phosphatidylinositol-3,4,5-trisphosphate.
  Phosphatidylinositol-3,4,5-trisphosphate activates AKT3/AKT2/AKT1.
  AKT3/AKT2/AKT1 activates MTOR by phosphorylation.
  AKT3/AKT2/AKT1 inhibits BAD, GSK3B and FOXO3 by phosphorylation.
  FOXO3 induces expression of BCL2L11.
  MTOR activates RPS6KB1/RPS6KB2 by phosphorylation.
  MTOR inhibits EIF4EBP1 by phosphorylation.
  RPS6KB1/RPS6KB2 activates RPS6/126012116 [RP-S6e].
  EIF4EBP1 inhibits EIF4E2 group (EIF4E2, EIF4E1B, EIF4E, 126000514 [EIF4E]).
  SHC1 group activates GRB2.
  GRB2 activates SOS2/SOS1.
  SOS2/SOS1 activates HRAS/KRAS/NRAS.
  HRAS/KRAS/NRAS activates BRAF/RAF1/ARAF.
  BRAF/RAF1/ARAF activates MAP2K1/MAP2K2 by phosphorylation.
  MAP2K1/MAP2K2 activates MAPK3/MAPK1 by phosphorylation.
  MAPK3/MAPK1 inhibits BCL2L11 by phosphorylation.
  BCL2L11 activates BAX.
  BCL2L11 inhibits BCL2L1 and BCL2.
  BCL2L1 inhibits BAX.
  BCL2 inhibits BAX.
  PLCG1/PLCG2 activates Diacylglycerol.
  Diacylglycerol activates PRKCA/PRKCB/PRKCG.
  PRKCA/PRKCB/PRKCG indirectly activates BRAF/RAF1/ARAF.
  EGFR activates JAK1/JAK2, SRC, GAB1, PLCG1/PLCG2 and SHC1 group.
  The complex of EGFR + ERBB3 activates JAK1/JAK2, SRC, GAB1, PLCG1/PLCG2 and SHC1 group.
  TGFA activates EGFR, the complex of ERBB2 + EGFR and the complex of EGFR + ERBB3.
  Gefitinib (JP19/USAN/INN) inhibits EGFR (this link is lost in the disease state).
  Erlotinib (INN) inhibits EGFR (this link is lost in the disease state).
  NRG1/NRG2 activates the complex of EGFR + ERBB3 and the complex of ERBB3 + ERBB2.
  The complex of ERBB3 + ERBB2 activates JAK1/JAK2, SRC, GAB1, PLCG1/PLCG2 and SHC1 group.
  PTEN inhibits Phosphatidylinositol-3,4,5-trisphosphate (this link is lost in the disease state).
  HGF activates the complex of MET + ERBB3 and MET.
  MET activates ERBB3 by phosphorylation.
  MET activates JAK1/JAK2, SRC, GAB1, PLCG1/PLCG2 and SHC1 group.
  The complex of MET + ERBB3 activates JAK1/JAK2, SRC, GAB1, PLCG1/PLCG2 and SHC1 group.
  IGF1 activates IGF1R.
  IGF1R activates JAK1/JAK2, SRC, GAB1, PLCG1/PLCG2 and SHC1 group.
  VEGFA activates KDR.
  KDR activates JAK1/JAK2, SRC, GAB1, PLCG1/PLCG2 and SHC1 group.
  PDGFA group (PDGFA, PDGFB, PDGFC, PDGFD) activates PDGFRA/PDGFRB.
  PDGFRA/PDGFRB activates JAK1/JAK2, SRC, GAB1, PLCG1/PLCG2 and SHC1 group.
  NF1 inhibits HRAS/KRAS/NRAS (this link is lost in the disease state).
  FGF2 activates FGFR2/FGFR3.
  FGFR2/FGFR3 activates JAK1/JAK2, SRC, GAB1, PLCG1/PLCG2 and SHC1 group.
  GAS6 activates AXL.
  AXL activates JAK1/JAK2, SRC, GAB1, PLCG1/PLCG2 and SHC1 group.
  IL6R activates JAK1/JAK2, SRC, GAB1, PLCG1/PLCG2 and SHC1 group.

Genes:
  PIK3CD (126011501): phosphatidylinositol 4,5-bisphosphate 3-kinase catalytic subunit delta isoform [K00922; EC 2.7.1.153]
  PIK3CB (126012035): phosphatidylinositol 4,5-bisphosphate 3-kinase catalytic subunit beta isoform [K00922; EC 2.7.1.153]
  PIK3CA (126012036): phosphatidylinositol 4,5-bisphosphate 3-kinase catalytic subunit alpha isoform [K00922; EC 2.7.1.153]
  PTEN (125995101): phosphatidylinositol 3,4,5-trisphosphate 3-phosphatase and dual-specificity protein phosphatase PTEN [K01110; EC 3.1.3.16, 3.1.3.48, 3.1.3.67]
  PLCG1 (126017276): 1-phosphatidylinositol 4,5-bisphosphate phosphodiesterase gamma-1 isoform X1 [K01116; EC 3.1.4.11]
  BAD (126017861): bcl2-associated agonist of cell death [K02158]
  BAX (126027215): apoptosis regulator BAX isoform X1 [K02159]
  BCL2 (126020600): apoptosis regulator Bcl-2 [K02161]
  PIK3R1 (126001552): LOW QUALITY PROTEIN: phosphatidylinositol 3-kinase regulatory subunit alpha [K02649]
  PIK3R3 (126011086): phosphatidylinositol 3-kinase regulatory subunit gamma isoform X1 [K02649]
  PIK3R2 (126030200): phosphatidylinositol 3-kinase regulatory subunit beta [K02649]
  PRKCA (126017297): protein kinase C alpha type [K02677; EC 2.7.11.13]
  HRAS (126019084): GTPase HRas [K02833]
  RPS6 (126002530): small subunit ribosomal protein S6e [K02991]
  126012116: small subunit ribosomal protein S6e [K02991]
  GSK3B (126026205): glycogen synthase kinase-3 beta isoform X1 [K03083; EC 2.7.11.26]
  SOS2 (125999018): son of sevenless homolog 2 [K03099]
  SOS1 (126023864): son of sevenless homolog 1 isoform X1 [K03099]
  126000514: translation initiation factor 4E [K03259]
  EIF4E2 (126002091): translation initiation factor 4E [K03259]
  EIF4E1B (126011877): translation initiation factor 4E [K03259]
  EIF4E (126025509): translation initiation factor 4E [K03259]
  EGF (126027570): pro-epidermal growth factor [K04357]
  PDGFA (126030482): platelet-derived growth factor subunit A isoform X1 [K04359]
  EGFR (126013961): epidermal growth factor receptor [K04361; EC 2.7.10.1]
  PDGFRA (126032431): platelet-derived growth factor receptor alpha [K04363; EC 2.7.10.1]
  GRB2 (126003551): growth factor receptor-bound protein 2 [K04364]
  BRAF (126010754): serine/threonine-protein kinase B-raf isoform X1 [K04365; EC 2.7.11.1]
  RAF1 (125998044): RAF proto-oncogene serine/threonine-protein kinase isoform X1 [K04366; EC 2.7.11.1]
  MAP2K1 (126021920): dual specificity mitogen-activated protein kinase kinase 1 [K04368; EC 2.7.12.2]
  MAP2K2 (126029670): dual specificity mitogen-activated protein kinase kinase 2 [K04369; EC 2.7.12.2]
  MAPK3 (126029893): mitogen-activated protein kinase 3 [K04371; EC 2.7.11.24]
  MAPK1 (126033704): mitogen-activated protein kinase 1 [K04371; EC 2.7.11.24]
  JAK2 (126009984): tyrosine-protein kinase JAK2 [K04447; EC 2.7.10.2]
  AKT3 (126013417): RAC-gamma serine/threonine-protein kinase isoform X1 [K04456; EC 2.7.11.1]
  AKT2 (126028133): RAC-beta serine/threonine-protein kinase [K04456; EC 2.7.11.1]
  AKT1 (126033346): RAC-alpha serine/threonine-protein kinase [K04456; EC 2.7.11.1]
  BCL2L1 (126017437): bcl-2-like protein 1 [K04570]
  RPS6KB1 (126006378): ribosomal protein S6 kinase beta-1 [K04688; EC 2.7.11.1]
  RPS6KB2 (126019034): ribosomal protein S6 kinase beta-2 isoform X1 [K04688; EC 2.7.11.1]
  STAT3 (126020260): signal transducer and activator of transcription 3 [K04692]
  IL6R (126020133): interleukin-6 receptor subunit alpha [K05055]
  ERBB2 (126016368): receptor tyrosine-protein kinase erbB-2 [K05083; EC 2.7.10.1]
  ERBB3 (126022960): receptor tyrosine-protein kinase erbB-3 [K05084; EC 2.7.10.1]
  IGF1R (126021814): insulin-like growth factor 1 receptor [K05087; EC 2.7.10.1]
  PDGFRB (126006402): platelet-derived growth factor receptor beta [K05089; EC 2.7.10.1]
  FGFR2 (125994891): fibroblast growth factor receptor 2 isoform X1 [K05093; EC 2.7.10.1]
  FGFR3 (126032236): fibroblast growth factor receptor 3 [K05094; EC 2.7.10.1]
  KDR (126032296): vascular endothelial growth factor receptor 2 [K05098; EC 2.7.10.1]
  MET (126004843): hepatocyte growth factor receptor isoform X1 [K05099; EC 2.7.10.1]
  AXL (126028107): tyrosine-protein kinase receptor UFO isoform X1 [K05115; EC 2.7.10.1]
  VEGFA (125996266): vascular endothelial growth factor A [K05448]
  PDGFC (126003432): platelet-derived growth factor C [K05450]
  PDGFD (126016055): platelet-derived growth factor D isoform X1 [K05450]
  NRG1 (126006819): pro-neuregulin-1, membrane-bound isoform isoform X1 [K05455]
  NRG2 (126027019): neuregulin 2 [K05456]
  IGF1 (126022310): insulin-like growth factor I isoform X1 [K05459]
  HGF (126008496): hepatocyte growth factor isoform X1 [K05460]
  GAS6 (126015562): growth arrest-specific 6 [K05464]
  SRC (126017330): proto-oncogene tyrosine-protein kinase Src isoform X1 [K05704; EC 2.7.10.2]
  PLCG2 (126027269): 1-phosphatidylinositol 4,5-bisphosphate phosphodiesterase gamma-2 [K05859; EC 3.1.4.11]
  SHC1 (126020709): SHC-transforming protein 1 isoform X1 [K06279]
  MTOR (126011494): serine/threonine-protein kinase mTOR [K07203; EC 2.7.11.1]
  EIF4EBP1 (126006470): eukaryotic translation initiation factor 4E-binding protein 1 [K07205]
  KRAS (126022823): GTPase KRas isoform X1 [K07827]
  NRAS (125997372): GTPase NRas [K07828]
  NF1 (126007754): LOW QUALITY PROTEIN: neurofibromin [K08052]
  TGFA (126024677): protransforming growth factor alpha [K08774]
  ARAF (125999333): serine/threonine-protein kinase A-Raf [K08845; EC 2.7.11.1]
  FOXO3 (126005875): forkhead box protein O3 [K09408]
  GAB1 (126004441): GRB2-associated-binding protein 1 [K09593]
  JAK1 (126010825): tyrosine-protein kinase JAK1 [K11217; EC 2.7.10.2]
  BCL2L11 (126023999): bcl-2-like protein 11 [K16341]
  PDGFB (126006376): platelet-derived growth factor subunit B [K17386]
  SHC2 (126030826): SHC-transforming protein 2 [K17447]
  SHC3 (126003375): SHC-transforming protein 3 [K17448]
  SHC4 (126020007): SHC-transforming protein 4 [K17449]
  FGF2 (126003833): fibroblast growth factor 2 [K18497]
  PRKCB (126030861): protein kinase C beta type isoform X1 [K19662; EC 2.7.11.13]
  PRKCG (126027978): protein kinase C gamma type [K19663; EC 2.7.11.13]
